7,8-dihydroneopterin triphosphate biosynthesis in Thalassobaculum litoreum DSM 18839

Class: Cofactor biosynthesis. Proteins placed by automatic annotation (unreviewed entries).

Sub-pathway: 7,8-dihydroneopterin triphosphate from GTP
Step 1 of 1: GTP cyclohydrolase I (EC 3.5.4.16). Genes: folE (SAMN05660686_02704, A0A8G2BII2), folE (SAMN05660686_02819, A0A8G2BIQ7)
  GTP + H2O = 7,8-dihydroneopterin 3'-triphosphate + formate + H(+) [RHEA:17473]
